2341083.3 (emmamglass/ProbioticsAndWomensHealth): Xylene degradation
Organism: Mycobacterium innocens
10 reactions and 5 genes.
The model file names no subsystems; reactions are grouped by the subsystem or pathway that their identifiers have in BiGG, VMH, KEGG or MetaCyc, so a group may be only a fragment of its pathway.
The model names genes by KEGG entries, such as mkn:MKAN_22780. These are probably homologs, not this organism's own genes.

- 4-Tolylcarbinol + NAD <-> p-Tolualdehyde + NADH + H+ in the cytosol. 4-Methylbenzyl alcohol:NAD+ oxidoreductase (EC 1.1.1.90), encoded by mkn:MKAN_22780.
- 2-Methylbenzyl alcohol + NAD <-> o-Tolualdehyde + NADH + H+ in the cytosol. rxn03650 (EC 1.1.1.90), encoded by mkn:MKAN_22780.
- 3-methylbenzylalcohol + NAD <-> m-Tolualdehyde + NADH + H+ in the cytosol. Benzyl alcohol dehydrogenase (EC 1.1.1.90), encoded by mkn:MKAN_22780.
- O2 + 4-Methylcatechol -> 2-Hydroxy-5-methyl-cis,cis-muconic semialdehyde + H+ in the cytosol. 4-Methylcatechol:oxygen 2,3-oxidoreductase(decyclizing) (EC 1.13.11.2), encoded by reu:Reut_B5807.
- 2-Hydroxy-5-methyl-cis,cis-muconic semialdehyde + H2O -> 2-Hydroxy-cis-hex-2,4-dienoate + Formate + H+ in the cytosol. 2-Hydroxy-5-methyl-cis,cis-muconic-semialdehyde formylhydrolase (EC 3.7.1.9), encoded by mid:MIP_01280 or hch:HCH_03715.
- O2 + 3-Methylcatechol -> 2-Hydroxy-6-oxo-hept-2,4-dienoate + H+ in the cytosol. 3-Methylcatechol:oxygen 2,3-oxidoreductase(decyclizing) (EC 1.13.11.2), encoded by reu:Reut_B5807.
- Toluate + NADPH + O2 + H+ -> 4-Methylcyclohexa-3,5-diene-1,2-cis-diol-1-carboxylic acid + NADP in the cytosol. rxn03603 (EC 1.14.12.-), encoded by bge:BC1002_5951.
- o-Toluate + NADH + O2 + H+ -> 1,2-Dihydroxy-6-methylcyclohexa-3,5-dienecarboxylate + NAD in the cytosol. rxn03728 (EC 1.14.12.-), encoded by bge:BC1002_5951.
- NADH + O2 + H+ + Toluate -> 4-Methylcyclohexa-3,5-diene-1,2-cis-diol-1-carboxylic acid + NAD in the cytosol. benzoate 1,2-dioxygenase (EC 1.14.12.-), encoded by bge:BC1002_5951.
- m-toluate + NADH + O2 + H+ -> 1,2-Dihydroxy-3-methylcyclohexa-3,5-dienecarboxylate + NAD in the cytosol. benzoate 1,2-dioxygenase (EC 1.14.12.-), encoded by bge:BC1002_5951.

Genes: mkn:MKAN_22780, mid:MIP_01280, hch:HCH_03715, reu:Reut_B5807, bge:BC1002_5951